One subsystem of Gut microbiome atlas model msp_1305, a genome-scale metabolic model of unclassified Lachnoclostridium (metagenomic species pangenome msp_1305): 3 reactions.
The model file names no subsystems; reactions are grouped by the subsystem or pathway that their identifiers have in BiGG, VMH, KEGG or MetaCyc, so a group may be only a fragment of its pathway.

- H2O + LacCer -> beta D-Galactose + Glucocerebroside in the cytosol. beta-D-Galactosyl-1,4-beta-D-glucosylceramide galactohydrolase (EC 3.2.1.23), no gene assigned.
- H2O + LacCer -> Galactose + Glucocerebroside in the cytosol. beta-D-Galactosyl-1,4-beta-D-glucosylceramide galactohydrolase (EC 3.2.1.23), no gene assigned.
- H2O + Digalactosylceramide -> Galactose + Cerebroside in the cytosol. Digalactosylceramide galactohydrolase (EC 3.2.1.22), no gene assigned.

Subsystem: Sphingolipid metabolism